FMN biosynthesis in Nocardioides lianchengensis

Class: Cofactor biosynthesis. Proteins placed by automatic annotation (unreviewed entries).

Sub-pathway: FMN from riboflavin (ATP route)
Step 1 of 1: riboflavin kinase (EC 2.7.1.26); FAD synthase (EC 2.7.7.2). Genes: SAMN05421872_103125 (A0A1G6N3L3)
  riboflavin + ATP = FMN + ADP + H(+) [RHEA:14357]
  FMN + ATP + H(+) = FAD + diphosphate [RHEA:17237]
